Organism: Homo sapiens

Predicted complexes listed under this subunit:
1. SIN3B, [this subunit] [hu.MAP2]

Subunit: ING2